Propanoate metabolism - Thamnophis sirtalis (common garter snake)
KEGG pathway tsr00640
Organism: Thamnophis sirtalis (common garter snake) (Eukaryotes > Animals > Reptiles > Squamata)
Derived from the reference map by orthology, which does not show that the pathway is active here.
Only part of this genome's gene assignments is listed here.
Class: Metabolism > Carbohydrate metabolism

Propanoyl-CoA metabolism, propanoyl-CoA => succinyl-CoA (module M00741, complete in this genome):
(1) Propanoyl-CoA => (S)-Methylmalonyl-CoA. ATP + Propanoyl-CoA + HCO3- <=> ADP + Orthophosphate + (S)-Methylmalonyl-CoA (R01859, EC 6.4.1.3). Catalysed by propionyl-CoA carboxylase alpha subunit: PCCA (106542955); propionyl-CoA carboxylase beta subunit: PCCB (106540168).
(2) (S)-Methylmalonyl-CoA <=> (R)-Methylmalonyl-CoA. (R)-Methylmalonyl-CoA <=> (S)-Methylmalonyl-CoA (R02765, EC 5.1.99.1). Catalysed by methylmalonyl-CoA/ethylmalonyl-CoA epimerase: MCEE (106555068).
(3) (R)-Methylmalonyl-CoA <=> Succinyl-CoA (R00833, EC 5.4.99.2). Catalysed by methylmalonyl-CoA mutase: MMUT (106557392).

Malonate semialdehyde pathway, propanoyl-CoA => acetyl-CoA (module M00013, partly present):
(1) Propanoyl-CoA <=> Propenoyl-CoA. Electron-transferring flavoprotein + Propanoyl-CoA <=> Reduced electron-transferring flavoprotein + Propenoyl-CoA (R04432, EC 1.3.8.1). Catalysed by butyryl-CoA dehydrogenase: ACADS (106547997). Alternatively: Propanoyl-CoA + Oxygen <=> Propenoyl-CoA + Hydrogen peroxide (R12356, EC 1.3.3.6). Catalysed by acyl-CoA oxidase: ACOX3 (106541917), ACOX1 (106552226).
(2) Propenoyl-CoA <=> 3-Hydroxypropionyl-CoA. 3-Hydroxypropionyl-CoA <=> Propenoyl-CoA + H2O (R03045, EC 4.2.1.17). Catalysed by enoyl-CoA hydratase: ECHS1 (106545789); enoyl-CoA hydratase / 3-hydroxyacyl-CoA dehydrogenase / 3,2-trans-enoyl-CoA isomerase: EHHADH (106540162); enoyl-CoA hydratase / long-chain 3-hydroxyacyl-CoA dehydrogenase: HADHA (106541761).
(3) 3-Hydroxypropionyl-CoA => 3-Hydroxypropanoate. 3-Hydroxypropanoate + CoA <=> 3-Hydroxypropionyl-CoA + H2O (R03158, EC 3.1.2.4). Catalysed by 3-hydroxyisobutyryl-CoA hydrolase: 106552268.
(4) 3-Hydroxypropanoate <=> 3-Oxopropanoate. Reaction R01608.
(5) 3-Oxopropanoate => Acetyl-CoA. 3-Oxopropanoate + CoA + NAD+ <=> Acetyl-CoA + CO2 + NADH + H+ (R00705, EC 1.2.1.18, 1.2.1.27). Catalysed by malonate-semialdehyde dehydrogenase (acetylating) / methylmalonate-semialdehyde dehydrogenase: ALDH6A1 (106539275). Alternatively: 3-Oxopropanoate + CoA + NADP+ <=> Acetyl-CoA + CO2 + NADPH + H+ (R00706, EC 1.2.1.18). Catalysed by malonate-semialdehyde dehydrogenase (acetylating) / methylmalonate-semialdehyde dehydrogenase: ALDH6A1.

Further reactions:
* Propanoyl-CoA <=> Propionyladenylate. Propionyladenylate + CoA <=> AMP + Propanoyl-CoA (R00926, EC 6.2.1.1, 6.2.1.17). Catalysed by acetyl-CoA synthetase: 106543261, ACSS1 (106548577), ACSS2 (106554617); propionyl-CoA synthetase: ACSS3 (106546947).
* Propionyladenylate <=> Propanoate. ATP + Propanoate <=> Diphosphate + Propionyladenylate (R01354, EC 6.2.1.1, 6.2.1.17). Catalysed by acetyl-CoA synthetase: 106543261, ACSS1, ACSS2; propionyl-CoA synthetase: ACSS3.
* Thiamin diphosphate + 2-Oxobutanoate => 2-(alpha-Hydroxypropyl)thiamine diphosphate. 2-Oxobutanoate + Thiamin diphosphate <=> 2-(alpha-Hydroxypropyl)thiamine diphosphate + CO2 (R10996, EC 1.2.4.4). Catalysed by 2-oxoisovalerate dehydrogenase E1 component subunit alpha: BCKDHA (106554144); 2-oxoisovalerate dehydrogenase E1 component subunit beta: BCKDHB (106542266).
* 2-(alpha-Hydroxypropyl)thiamine diphosphate + Enzyme N6-(lipoyl)lysine <=> Enzyme N6-(S-propyldihydrolipoyl)lysine + Thiamin diphosphate (R10997, EC 1.2.4.4). Catalysed by 2-oxoisovalerate dehydrogenase E1 component subunit alpha: BCKDHA; 2-oxoisovalerate dehydrogenase E1 component subunit beta: BCKDHB.
* Enzyme N6-(S-propyldihydrolipoyl)lysine => Enzyme N6-(dihydrolipoyl)lysine + Propanoyl-CoA. Propanoyl-CoA + Enzyme N6-(dihydrolipoyl)lysine <=> CoA + Enzyme N6-(S-propyldihydrolipoyl)lysine (R10998, EC 2.3.1.168). Catalysed by 2-oxoisovalerate dehydrogenase E2 component (dihydrolipoyl transacylase): DBT (106552338).
* Enzyme N6-(dihydrolipoyl)lysine => Enzyme N6-(lipoyl)lysine. Enzyme N6-(dihydrolipoyl)lysine + NAD+ <=> Enzyme N6-(lipoyl)lysine + NADH + H+ (R07618, EC 1.8.1.4). Catalysed by dihydrolipoyl dehydrogenase: 106553094.
* beta-Alanine <=> 3-Oxopropanoate. beta-Alanine + 2-Oxoglutarate <=> 3-Oxopropanoate + L-Glutamate (R00908, EC 2.6.1.19). Catalysed by 4-aminobutyrate aminotransferase / (S)-3-amino-2-methylpropionate transaminase: ABAT (106545336).
* Malonyl-CoA => Acetyl-CoA. Malonyl-CoA <=> Acetyl-CoA + CO2 (R00233, EC 4.1.1.9). Catalysed by malonyl-CoA decarboxylase: 106556189.
* (S)-Methylmalonyl-CoA => Propanoyl-CoA. (S)-Methylmalonyl-CoA <=> Propanoyl-CoA + CO2 (R00923, EC 4.1.1.-). Catalysed by ethylmalonyl-CoA/methylmalonyl-CoA decarboxylase: ECHDC1 (106537842).
* (S)-Methylmalonate semialdehyde => Propanoyl-CoA. (S)-Methylmalonate semialdehyde + CoA + NAD+ <=> Propanoyl-CoA + CO2 + NADH + H+ (R00935, EC 1.2.1.27). Catalysed by malonate-semialdehyde dehydrogenase (acetylating) / methylmalonate-semialdehyde dehydrogenase: ALDH6A1.
* Succinate <=> Succinyl-CoA. GTP + Succinate + CoA <=> GDP + Orthophosphate + Succinyl-CoA (R00432, EC 6.2.1.4). Catalysed by succinyl-CoA synthetase beta subunit: 106543134, SUCLA2 (106543710), SUCLG2 (106551227).
* 2-Hydroxybutanoic acid <=> 2-Oxobutanoate. 2-Hydroxybutanoic acid + NAD+ <=> 2-Oxobutanoate + NADH + H+ (R01000, EC 1.1.1.27). Catalysed by L-lactate dehydrogenase: 106546355, LDHB (106549810).

Modules complete in this genome:
* Propanoyl-CoA metabolism, propanoyl-CoA => succinyl-CoA (M00741)
